Lyases: phosphorus-oxygen lyases (EC 4.6) in the metabolic network rhea_YERPE of Yersinia pestis

- cyclic pyranopterin monophosphate synthase: (8S)-3',8-cyclo-7,8-dihydroguanosine 5'-triphosphate <=> cyclic pyranopterin phosphate + diphosphate [generic compartment 1]. Genes: YPO1160. EC 4.6.1.17
- 2-C-methyl-D-erythritol 2,4-cyclodiphosphate synthase: CMP + 2-C-methyl-D-erythritol 2,4-cyclic diphosphate <=> 4-CDP-2-C-methyl-D-erythritol 2-phosphate [generic compartment 1]. Genes: YPO3360. EC 4.6.1.12
- adenylate cyclase: diphosphate + 3',5'-cyclic AMP <=> ATP [generic compartment 1]. Genes: YPO3848. EC 4.6.1.1
